Triacylglycerol biosynthesis in Myxococcus llanfairpwllgwyngyllgogerychwyrndrobwllllantysiliogogogochensis

Class: Glycerolipid metabolism. Proteins placed by automatic annotation (unreviewed entries).

Member: diacylglycerol O-acyltransferase (EC 2.3.1.20). Genes: FJV41_35895 (A0A540WQ42)
  an acyl-CoA + a 1,2-diacyl-sn-glycerol = a triacyl-sn-glycerol + CoA [RHEA:10868]
